A KEGG organism pathway
Organism: Mesorhizobium erdmanii (Prokaryotes > Bacteria > Alphaproteobacteria > Mesorhizobium)
Projected from a reference pathway through KEGG orthologs, so not all of it need apply to this organism.

Genes:
rpoB (EB233_20525): DNA-directed RNA polymerase subunit beta [K03043; EC 2.7.7.6]
rpoC (EB233_20520): DNA-directed RNA polymerase subunit beta' [K03046; EC 2.7.7.6]
EB233_20350: DNA-directed RNA polymerase subunit alpha [K03040; EC 2.7.7.6]
EB233_24085: DNA-directed RNA polymerase subunit omega [K03060; EC 2.7.7.6]

This pathway is RNA polymerase - Mesorhizobium erdmanii.
KEGG pathway merd03020
Class: Genetic Information Processing > Transcription
